EMBL GEMs Actinoplanes globisporus DSM 43857: 4 hydroxyphenylacetate catabolism
Organism: Actinoplanes globisporus DSM 43857
3 reactions and 7 genes.
The model file names no subsystems; reactions are grouped by the subsystem or pathway that their identifiers have in BiGG, VMH, KEGG or MetaCyc, so a group may be only a fragment of its pathway.

1. 3 4 dihydroxyphenylacetate 2 3 dioxygenase, EC 1.13.11.15
   O2 + 3-4-Dihydroxyphenylacetate → H+ + 2-Hydroxy-5-carboxymethylmuconate-Semialdehyde  (cytosol)
   Genes: WP_020510748.1

2. 4 carboxy 2 hydroxymuconate 6 semialdehyde dehydrogenase, EC 1.2.1.60
   H2O + NAD+ + 2-Hydroxy-5-carboxymethylmuconate-Semialdehyde → 2 H+ + NADH + 5-Carboxymethyl-2-hydroxymuconate  (cytosol)
   Genes: WP_020510749.1 or WP_020518287.1

3. 5 carboxy 2 oxohept 3 enedioate decarboxylation
   H+ + 5-Carboxy-2-oxohept-3-enedioate → CO2 + 2-Hydroxyhepta-2-4-dienedioate  (cytosol)
   Genes: WP_020508858.1 or WP_020508877.1 or WP_020514291.1 or WP_020518050.1